Organism: Mus musculus
Source: Rat Genome Database Pathway Ontology annotations
Evidence codes: ISO sequence orthology

Genes annotated directly (3):
- Nqo1 (NAD(P)H dehydrogenase, quinone 1): ISO PMID:12603827; ISO PMID:29091898
- Nfe2l2 (nuclear factor, erythroid derived 2, like 2): ISO PMID:29091898
- Hmox1 (heme oxygenase 1): ISO PMID:29091898

Further genes annotated to more specific terms (47):
Abcb4, Abcc10, Abcc2, Abcc3, Abcc5, Abcc6, Brca1, Btrc, Cdkn1a, Chd6, Crebbp, Cul1, Cul3, Dpp3, Gadd45gip1, Gsk3a, Gsk3b, Gsta1, Gsta2, Gsta3, Gsta4, Gstm1, Gstm2, Gsto2, Gstp1,
Gstt1, Ikbkb, Keap1, Maff, Mafg, Mafk, Ncoa3, Palb2, Pgam5, Pten, Rbx1, Rnf4, Siah2, Skp1, Slc22a6, Slc22a7, Slco1a8, Slco1b2, Slco1c1, Slco4a1, Slco4c1, Sqstm1

Pathway: oxidative stress response pathway
Oxidative stress occurs when the redox balance between pro- and anti-oxidants is upset due to an increase in endogenous or exogenous pro-oxidant stimuli. The response triggers the upregulation of antioxidant and detoxification systems. Oxidants can also act as second messengers to trigger a variety of cellular signaling pathways.
Identifier: PW:0000378
Parent terms: is a stress response pathway
Child terms with annotated genes: nuclear factor, erythroid 2 like 2 signaling pathway (27); glutathione conjugation pathway (9); transport pathway for the elimination of drugs, endogenous or exogenous compounds and metabolites (13)
